L-valine biosynthesis in Collimonas fungivorans Ter331

Class: Amino-acid biosynthesis. Proteins placed by automatic annotation (unreviewed entries).

Sub-pathway: L-valine from pyruvate
Step 1 of 4: acetolactate synthase (EC 2.2.1.6). Genes: ilvI (CFU_1261, G0AJF9), ilvN (CFU_1262, G0AJG0)
  2 pyruvate + H(+) = (2S)-2-acetolactate + CO2 [RHEA:25249]
Step 2 of 4: ketol-acid reductoisomerase (NADP(+)) (EC 1.1.1.86); ketol-acid reductoisomerase [NAD(P)(+)] (EC 1.1.1.383). Genes: ilvC (CFU_1263, G0AJG1)
  (2R)-2,3-dihydroxy-3-methylbutanoate + NADP(+) = (2S)-2-acetolactate + NADPH + H(+) [RHEA:22068]
  (2R,3R)-2,3-dihydroxy-3-methylpentanoate + NADP(+) = (S)-2-ethyl-2-hydroxy-3-oxobutanoate + NADPH + H(+) [RHEA:13493]
Step 3 of 4: dihydroxy-acid dehydratase (EC 4.2.1.9). Genes: ilvD (CFU_1687, G0A8P6)
  (2R,3R)-2,3-dihydroxy-3-methylpentanoate = (S)-3-methyl-2-oxopentanoate + H2O [RHEA:27694]
  (2R)-2,3-dihydroxy-3-methylbutanoate = 3-methyl-2-oxobutanoate + H2O [RHEA:24809]
Step 4 of 4: branched-chain-amino-acid transaminase (EC 2.6.1.42). Genes: ilvE (CFU_3789, G0AFW3)
  L-isoleucine + 2-oxoglutarate = (S)-3-methyl-2-oxopentanoate + L-glutamate [RHEA:24801]
  L-valine + 2-oxoglutarate = 3-methyl-2-oxobutanoate + L-glutamate [RHEA:24813]
  L-leucine + 2-oxoglutarate = 4-methyl-2-oxopentanoate + L-glutamate [RHEA:18321]
